superpathway of L-isoleucine biosynthesis I

Organism: Fragaria vesca subsp. Vesca
Source: Fvesca_vescaCyc enzyme list, placed on PMN pathways by enzyme name (computationally predicted pathway/genome database)

Reactions in order:
[L-aspartate biosynthesis]
1. oxaloacetate + L-glutamate <=> L-aspartate + 2-oxoglutarate (EC 2.6.1.1; ASPAMINOTRANS-RXN)
   enzyme: aspartate transaminase, encoded by FvH4_2g36020, FvH4_2g36030, FvH4_2g40770, FvH4_7g28260, FvH4_1g21500, FvH4_6g27650
[L-homoserine biosynthesis]
2. L-aspartate + ATP => L-aspartyl-4-phosphate + ADP (EC 2.7.2.4; ASPARTATEKIN-RXN)
   enzyme: aspartate kinase, encoded by FvH4_6g54240, FvH4_4g22800, FvH4_2g00800
3. L-aspartyl-4-phosphate + NADPH + H+ <=> L-aspartate 4-semialdehyde + phosphate + NADP+ (EC 1.2.1.11; ASPARTATE-SEMIALDEHYDE-DEHYDROGENASE-RXN)
   enzyme: aspartate-semialdehyde dehydrogenase, encoded by FvH4_4g33450
4. L-aspartate 4-semialdehyde + NAD(P)H + H+ => L-homoserine + NAD(P)+ (EC 1.1.1.3; HOMOSERDEHYDROG-RXN)
   enzyme: homoserine dehydrogenase, encoded by FvH4_3g27120, FvH4_2g00800
[L-threonine biosynthesis]
5. L-homoserine + ATP => H+ + O-phospho-L-homoserine + ADP (EC 2.7.1.39; HOMOSERKIN-RXN)
   enzyme: homoserine kinase, encoded by FvH4_2g16830, FvH4_3g29830
6. O-phospho-L-homoserine + H2O => phosphate + L-threonine (EC 4.2.3.1; THRESYN-RXN)
   enzyme: threonine synthase, encoded by FvH4_4g03760, FvH4_1g08110, FvH4_6g34290
[L-isoleucine biosynthesis I (from threonine)]
7. L-threonine => (Z)-2-aminobutenoate + H2O (RXN-15122)
   enzyme: threonine deaminase, encoded by FvH4_3g30040, FvH4_6g16970, FvH4_6g17350
8. (Z)-2-aminobutenoate => 2-iminobutanoate (RXN-15121; spontaneous)
9. 2-iminobutanoate + H2O => 2-oxobutanoate + ammonium (EC 3.5.99.10; RXN-15123; spontaneous)
   follows step 7
10. H+ + pyruvate + 2-oxobutanoate => (S)-2-aceto-2-hydroxybutanoate + CO2 (EC 2.2.1.6; ACETOOHBUTSYN-RXN)
   no enzyme is linked to this step in the database
   follows step 7
11. H+ + (S)-2-aceto-2-hydroxybutanoate + NADPH => (R)-2,3-dihydroxy-3-methylpentanoate + NADP+ (EC 1.1.1.86; ACETOOHBUTREDUCTOISOM-RXN)
   no enzyme is linked to this step in the database
12. (R)-2,3-dihydroxy-3-methylpentanoate => (3S)-3-methyl-2-oxopentanoate + H2O (EC 4.2.1.9; DIHYDROXYMETVALDEHYDRAT-RXN)
   no enzyme is linked to this step in the database
13. L-glutamate + (3S)-3-methyl-2-oxopentanoate => L-isoleucine + 2-oxoglutarate (EC 2.6.1.42; BRANCHED-CHAINAMINOTRANSFERILEU-RXN)
   no enzyme is linked to this step in the database

Genes (19): FvH4_2g36020, FvH4_2g36030, FvH4_2g40770, FvH4_7g28260, FvH4_1g21500, FvH4_6g27650, FvH4_6g54240, FvH4_4g22800, FvH4_2g00800, FvH4_4g33450, FvH4_3g27120, FvH4_2g16830, FvH4_3g29830, FvH4_4g03760, FvH4_1g08110, FvH4_6g34290, FvH4_3g30040, FvH4_6g16970, FvH4_6g17350

Identifier: PWY-3001
Pathway class: L-isoleucine Biosynthesis
Sub-pathways: L-isoleucine biosynthesis I (from threonine); L-threonine biosynthesis; L-homoserine biosynthesis; L-aspartate biosynthesis
Linked pathways: oxaloacetate -> TCA cycle I (prokaryotic)
Evidence in the reference record: computational

Summary (from the reference record of this pathway):
In AraCyc: This pathway has been computationally predicted to exist in Arabidopsis thaliana and has been filtered through a preliminary screen of human curation, during which it was assessed, based on various cues found in the literature (e.g.: chemical compounds found in Arabidopsis; mention of pathway/reactions), that the pathway might be relevant in Arabidopsis. Nevertheless, its existence in Arabidopsis requires to be experimentally ascertained. Further curation will ensue to confirm the first pass of validation.
